A KEGG organism pathway
Organism: Saccharomonospora viridis (Prokaryotes > Bacteria > Actinomycetota > Saccharomonospora)
Projected from a reference pathway through KEGG orthologs, so not all of it need apply to this organism.

## Reactions
* 3-Fluorocatechol => 2-Fluoro-cis,cis-muconate. 3-Fluorocatechol + Oxygen <=> 2-Fluoro-cis,cis-muconate (R08114, EC 1.13.11.1). Catalysed by catechol 1,2-dioxygenase: Svir_19220.
* 5-Fluoromuconolactone => 2-Maleylacetate. 5-Fluoromuconolactone + H2O <=> 2-Maleylacetate + Hydrofluoric acid (R08120, EC 3.1.1.45). Catalysed by carboxymethylenebutenolidase: Svir_07760, Svir_01840.
* 4-Fluorocatechol => 3-Fluoro-cis,cis-muconate. 4-Fluorocatechol + Oxygen <=> 3-Fluoro-cis,cis-muconate (R08115, EC 1.13.11.1). Catalysed by catechol 1,2-dioxygenase: Svir_19220.
* 4-Fluoromuconolactone => 2-Maleylacetate. 4-Fluoromuconolactone + H2O <=> 2-Maleylacetate + Hydrofluoric acid (R08121, EC 3.1.1.45). Catalysed by carboxymethylenebutenolidase: Svir_07760, Svir_01840.
* 3-Fluorocyclohexadiene-cis,cis-1,2-diol-1-carboxylate => 3-Fluorocatechol. 3-Fluorocyclohexadiene-cis,cis-1,2-diol-1-carboxylate + NAD+ <=> 3-Fluorocatechol + NADH + CO2 + H+ (R08111, EC 1.3.1.25). Catalysed by dihydroxycyclohexadiene carboxylate dehydrogenase: Svir_19240.
* 5-Fluorocyclohexadiene-cis,cis-1,2-diol-1-carboxylate => 4-Fluorocatechol. 5-Fluorocyclohexadiene-cis,cis-1,2-diol-1-carboxylate + NAD+ <=> 4-Fluorocatechol + NADH + CO2 + H+ (R08112, EC 1.3.1.25). Catalysed by dihydroxycyclohexadiene carboxylate dehydrogenase: Svir_19240.
* 4-Fluorocyclohexadiene-cis,cis-1,2-diol-1-carboxylate => 4-Fluorocatechol. 4-Fluorocyclohexadiene-cis,cis-1,2-diol-1-carboxylate + NAD+ <=> 4-Fluorocatechol + NADH + CO2 + H+ (R08113, EC 1.3.1.25). Catalysed by dihydroxycyclohexadiene carboxylate dehydrogenase: Svir_19240.

This pathway is Fluorobenzoate degradation - Saccharomonospora viridis.
KEGG pathway svi00364
Class: Metabolism > Xenobiotics biodegradation and metabolism
